Coenzyme A biosynthesis in Marinilactibacillus piezotolerans

Class: Cofactor biosynthesis. Proteins placed by automatic annotation (unreviewed entries).

Sub-pathway: CoA from (R)-pantothenate
Step 1 of 5: pantothenate kinase (EC 2.7.1.33). Genes: coaA (SAMN04488569_101250, A0A1I3X8E2)
  (R)-pantothenate + ATP = (R)-4'-phosphopantothenate + ADP + H(+) [RHEA:16373]
Step 3 of 5: phosphopantothenoylcysteine decarboxylase (EC 4.1.1.36); phosphopantothenate--cysteine ligase (CTP) (EC 6.3.2.5). Genes: coaBC (SAMN04488569_100424, A0A1I3VQB5)
  N-[(R)-4-phosphopantothenoyl]-L-cysteine + H(+) = (R)-4'-phosphopantetheine + CO2 [RHEA:16793]
  (R)-4'-phosphopantothenate + L-cysteine + CTP = N-[(R)-4-phosphopantothenoyl]-L-cysteine + CMP + diphosphate + H(+) [RHEA:19397]
Step 4 of 5: pantetheine-phosphate adenylyltransferase (EC 2.7.7.3). Genes: coaD (SAMN04488569_102819, A0A1I3Z4Z2)
  (R)-4'-phosphopantetheine + ATP + H(+) = 3'-dephospho-CoA + diphosphate [RHEA:19801]
Step 5 of 5: dephospho-CoA kinase (EC 2.7.1.24). Genes: coaE (SAMN04488569_10479, A0A1I4ACG4)
  3'-dephospho-CoA + ATP = ADP + CoA + H(+) [RHEA:18245]
